Fatty acid biosynthesis in Rathayibacter tanaceti

Class: Lipid metabolism. Proteins placed by automatic annotation (unreviewed entries).

Member: beta-ketoacyl-[acyl-carrier-protein] synthase I (EC 2.3.1.41); beta-ketoacyl-[acyl-carrier-protein] synthase II (EC 2.3.1.179). Genes: fabF (ACH61_03061, A0A166H314)
  a fatty acyl-[ACP] + malonyl-[ACP] + H(+) = a 3-oxoacyl-[ACP] + holo-[ACP] + CO2 [RHEA:22836]
  (9Z)-hexadecenoyl-[ACP] + malonyl-[ACP] + H(+) = 3-oxo-(11Z)-octadecenoyl-[ACP] + holo-[ACP] + CO2 [RHEA:55040]
Other members. Genes: acpP (ACH61_03060, A0A162F6Y8)
